# Carbohydrate metabolism > oxidative pentose phosphate pathway > oxidative phase > glucose-6-phosphate dehydrogenase

Organism: Marchantia polymorpha
Source: MapMan bin assignment (MapMan store resource 538)

Genes assigned to this bin (3):
- mapoly0009s0122
- mapoly0052s0085
- mapoly0067s0088

Identifier: 3.9.1.1
Parent bin: Carbohydrate metabolism > oxidative pentose phosphate pathway > oxidative phase
